Organism: Ethanoligenens harbinense YUAN-3, genome GCF_000178115.2 (Clostridia); 11 of 21 orthologous groups of one pathway present.

- TufA, Translation elongation factor EF-Tu, a GTPase (COG0050): ETHHA_RS05455 (WP_013484988.1, 400 aa)
- Pth, Peptidyl-tRNA hydrolase (COG0193; EC 3.1.1.29): ETHHA_RS10440 (WP_242822120.1, 207 aa)
  an N-acyl-L-alpha-aminoacyl-tRNA + H2O = an N-acyl-L-amino acid + a tRNA + H(+)
- PrfA, Protein chain release factor RF1 (COG0216): ETHHA_RS13685 (WP_013486552.1, 356 aa)
- Efp, Translation elongation factor P (EF-P)/translation initiation factor 5A (eIF-5A) (COG0231): ETHHA_RS01115 (WP_013484185.1, 185 aa)
- Tsf, Translation elongation factor EF-Ts (COG0264): ETHHA_RS08190 (WP_013485514.1, 302 aa)
- InfC, Translation initiation factor IF-3 (COG0290): ETHHA_RS01595 (WP_083803761.1, 181 aa)
- InfA, Translation initiation factor IF-1 (COG0361): ETHHA_RS02010 (WP_013484357.1, 72 aa)
- FusA, Translation elongation factor EF-G, a GTPase (COG0480): ETHHA_RS05450 (WP_013484987.1, 694 aa)
- InfB, Translation initiation factor IF-2, a GTPase (COG0532): ETHHA_RS14060 (WP_013486618.1, 818 aa)
- PrfB, Protein chain release factor PrfB (COG1186): ETHHA_RS11080 (WP_041686836.1, 374 aa)
- PrfC, Peptide chain release factor RF-3 (COG4108): ETHHA_RS13560 (WP_013486527.1, 535 aa)
Not found in this genome: SUI1 (COG0023), SUI2 (COG1093), GCD2 (COG1184), eRF1 (COG1503), GCD7 (COG1601), TIF6 (COG1976), EFB1 (COG2092), SelB (COG3276), TEF1 (COG5256), GCD11 (COG5257)

Pathway or system: Translation factors.
